# Phosphonate and phosphinate metabolism - Glutamicibacter mysorens
KEGG pathway gmy00440
Organism: Glutamicibacter mysorens (Prokaryotes > Bacteria > Actinomycetota > Glutamicibacter)
Projected from a reference pathway through KEGG orthologs, so not all of it need apply to this organism.
Class: Metabolism > Metabolism of other amino acids

[Reactions]
- N-Monomethyl-2-aminoethylphosphonate => Phosphonoacetaldehyde. N-Monomethyl-2-aminoethylphosphonate + Oxygen + H2O <=> Phosphonoacetaldehyde + Methylamine + Hydrogen peroxide (R13384, EC 1.5.3.27). Catalysed by 2-(methylaminoethyl)phosphonate oxidase: XH9_03635.
- 2-Aminoethylphosphonate => Phosphonoacetaldehyde. 2-Aminoethylphosphonate + Oxygen + H2O <=> Phosphonoacetaldehyde + Ammonia + Hydrogen peroxide (R13389, EC 1.5.3.27). Catalysed by 2-(methylaminoethyl)phosphonate oxidase: XH9_03635.
